Organism: Cryomorphaceae bacterium ECT2AJA-044, genome GCA_017798125.1 (Bacteroidota); 1 of 17 orthologous groups of one pathway present.

- Ycf3, Photosystem I assembly protein Ycf3, contains TPR repeats (COG5713): HZ996_03845 (QTN38309.1, 264 aa), HZ996_05730 (QTN38673.1, 643 aa)
Not found in this genome: PsaA (COG5701), PsaB (COG5702), PsaC (COG5703), PsaD (COG5704), PsaE (COG5705), PsaF (COG5706), PsaI (COG5707), PsaJ (COG5708), PsaK (COG5709), PsaL (COG5710), PsaM (COG5711), Ycf4 (COG5712), Ycf37 (COG5714), Ycf33 (COG5715), LHCA5 (COG5743), PsaX (COG5745)

Pathway or system: Photosystem I.
